MapMan bin: Protein translocation > nucleus > nucleocytoplasmic transport > nuclear pore complex (NPC) > transmembrane ring > nucleoporin (NDC1)
Species: Aquilegia oxysepala
Database: MapMan bin assignment (PLAZA 5.0)
Identifier: 23.5.1.1.4.2
Parent bin: Protein translocation > nucleus > nucleocytoplasmic transport > nuclear pore complex (NPC) > transmembrane ring

Genes assigned to this bin (2):
- Aqoxy3G04204
- Aqoxy3G04211
